One subsystem of EMBL GEMs Legionella maceachernii ATCC 35300, a genome-scale metabolic model of Legionella maceachernii ATCC 35300: 3 reactions and 2 genes.
The model file names no subsystems; reactions are grouped by the subsystem or pathway that their identifiers have in BiGG, VMH, KEGG or MetaCyc, so a group may be only a fragment of its pathway.

1. L-2,3,4,5-tetrahydrodipicolinate N2-acetyltransferase, EC 2.3.1.89
   Acetyl-CoA + H2O + 2,3,4,5-Tetrahydrodipicolinate → CoA + N-Acetyl-L-2-amino-6-oxopimelate  (cytosol)
   Genes: WP_058451115.1

2. E N-acetyl-L,L-diaminopimelate aminotransferase, EC 2.6.1.-
   L-Glutamate + N-Acetyl-L-2-amino-6-oxopimelate ⇌ 2-Oxoglutarate + N6-Acetyl-LL-2,6-diaminoheptanedioate  (cytosol)
   Genes: WP_058453728.1

3. N-acetyl-L,L-diaminopimelate deacetylase, EC 3.5.1.47
   H2O + N6-Acetyl-LL-2,6-diaminoheptanedioate ⇌ LL-2,6-Diaminoheptanedioate + Acetate  (cytosol)

Subsystem: Lysine biosynthesis